One subsystem of 2781599.3 (emmamglass/ProbioticsAndWomensHealth), a genome-scale metabolic model of Streptococcus oriscaviae: 14 reactions and 21 genes.
The model file names no subsystems; reactions are grouped by the subsystem or pathway that their identifiers have in BiGG, VMH, KEGG or MetaCyc, so a group may be only a fragment of its pathway.
Identifiers like ssb:SSUBM407_0866 are KEGG genes, often of other species, which seem to stand in for this genome's matching genes.

reaction | equation | compartment | EC | gene rule | PMID
Rxnbwi-19.X | ATP + NAD <=> NADP + ADP + H+ | cytosol | 2.7.1.23 | ssb:SSUBM407_0866 | -
NAD diphosphatase | H2O + NAD => AMP + 2 H+ + Nicotinamide ribonucleotide | cytosol | 3.6.1.22, 3.6.1.9 | mpa:MAP_3299c or cno:NT01CX_0807 | -
Atp:Nicotinamide-Nucleotide Adenylyltransferase, Nucleus | Nicotinamide ribonucleotide + ATP <=> NAD + PPi | cytosol | 2.7.7.1, 2.7.7.18 | smf:Smon_0517 or mul:MUL_3692 or fpla:A4U99_12750 or ssb:SSUBM407_0327 or ssb:SSUBM407_1835 | -
ATP:N-ribosylnicotinamide 5'-phosphotransferase | N-Ribosylnicotinamide + ATP <=> ADP + H+ + Nicotinamide ribonucleotide | cytosol | 2.7.1.22 | smf:Smon_0517 or ssb:SSUBM407_1835 | -
Nicotinamide ribonucleotide phosphohydrolase | H2O + Nicotinamide ribonucleotide <=> Phosphate + N-Ribosylnicotinamide | cytosol | 3.1.3.5 | sequ:Q426_05275 or bih:BIP78_1623 or tco:Theco_1499 or fpla:A4U99_16375 or sst:SSUST3_1947 | -
N-Ribosylnicotinamide:orthophosphate ribosyltransferase | Phosphate + N-Ribosylnicotinamide <=> Nicotinamide + H+ + Ribose 1-phosphate | cytosol | 2.4.2.1 | srq:SR187_3690 or apv:Apar_0977 or ssk:SSUD12_1423 or ssa:SSA_2046 | -
Nicotinamide-D-Ribonucleotide:Diphosphate Phospho-Alpha-D-Ribosyltransferase | PRPP + Nicotinamide => PPi + Nicotinamide ribonucleotide | cytosol | 2.4.2.12 | bhud:A6A11_07240 | -
Nicotinamide-D-ribonucleotide amidohydrolase | H2O + Nicotinamide ribonucleotide <=> NH3 + Nicotinate ribonucleotide | cytosol | 3.5.1.42 | ssui:T15_0063 | -
Atp:Nicotinamide-Nucleotide Adenylyltransferase, Nucleus | Nicotinate ribonucleotide + ATP => Deamido-NAD + PPi | cytosol | 2.7.7.1, 2.7.7.18 | smf:Smon_0517 or mul:MUL_3692 or fpla:A4U99_12750 or ssb:SSUBM407_0327 or ssb:SSUBM407_1835 | -
Deamino-NAD+ nucleotidohydrolase | H2O + Deamido-NAD <=> AMP + 2 H+ + Nicotinate ribonucleotide | cytosol | 3.6.1.22, 3.6.1.9 | mpa:MAP_3299c or cno:NT01CX_0807 | -
Nicotinate D-ribonucleotide phosphohydrolase | H2O + Nicotinate ribonucleotide => Nicotinate D-ribonucleoside + Phosphate | cytosol | 3.1.3.5 | sequ:Q426_05275 or bih:BIP78_1623 or tco:Theco_1499 or fpla:A4U99_16375 or sst:SSUST3_1947 | -
Nicotinate D-ribonucleoside:orthophosphate ribosyltransferase | Nicotinate D-ribonucleoside + Phosphate <=> Niacin + H+ + Ribose 1-phosphate | cytosol | 2.4.2.1 | srq:SR187_3690 or apv:Apar_0977 or ssk:SSUD12_1423 or ssa:SSA_2046 | -
Nicotinate Phosphoribosyltransferase | PPi + Nicotinate ribonucleotide <=> PRPP + Niacin | cytosol | 2.4.2.11 | aaxa:NCTC10138_01451 | -
Quinolinate Synthase | Iminoaspartate + Glycerone-phosphate => Quinolinate + 2 H2O + Phosphate + H+ | cytosol | 2.5.1.72 | saga:M5M_19155 | -

Genes: smf:Smon_0517, mul:MUL_3692, fpla:A4U99_12750, ssb:SSUBM407_0327, ssb:SSUBM407_1835, sequ:Q426_05275, bih:BIP78_1623, tco:Theco_1499, fpla:A4U99_16375, sst:SSUST3_1947, ssb:SSUBM407_0866, mpa:MAP_3299c, cno:NT01CX_0807, srq:SR187_3690, apv:Apar_0977, ssk:SSUD12_1423, ssa:SSA_2046, saga:M5M_19155, ssui:T15_0063, aaxa:NCTC10138_01451, bhud:A6A11_07240

Subsystem: Nicotinate and nicotinamide metabolism